# Polyamine metabolism > putrescine biosynthesis > cytosolic pathway

Organism: Anthoceros agrestis
Source: MapMan bin assignment (PLAZA 5.0)

Polyamine metabolism > putrescine biosynthesis > cytosolic pathway > ornithine decarboxylase (2):
AagrBONN_evm.TU.Sc2ySwM_340.331, AagrBONN_evm.TU.Sc2ySwM_340.327

Identifier: 8.1.2
Parent bin: Polyamine metabolism > putrescine biosynthesis
Child terms with annotated genes: Polyamine metabolism > putrescine biosynthesis > cytosolic pathway > ornithine decarboxylase (2)
